Organism: Shewanella oneidensis MR-1. Proteins placed by automatic annotation (unreviewed entries).

Member: beta-ketoacyl-[acyl-carrier-protein] synthase III (EC 2.3.1.180). Genes: fabH (SO_2853, Q8EDA9)
  malonyl-[ACP] + acetyl-CoA + H(+) = 3-oxobutanoyl-[ACP] + CO2 + CoA [RHEA:12080]
Member: 3-oxoacyl-[acyl-carrier-protein] reductase (EC 1.1.1.100). Genes: fabG (SO_2776, Q8EDH3)
  a (3R)-hydroxyacyl-[ACP] + NADP(+) = a 3-oxoacyl-[ACP] + NADPH + H(+) [RHEA:17397]
Member: beta-ketoacyl-[acyl-carrier-protein] synthase I (EC 2.3.1.41). Genes: fabB (SO_3072, Q8ECR1)
  a fatty acyl-[ACP] + malonyl-[ACP] + H(+) = a 3-oxoacyl-[ACP] + holo-[ACP] + CO2 [RHEA:22836]
  (3Z)-decenoyl-[ACP] + malonyl-[ACP] + H(+) = 3-oxo-(5Z)-dodecenoyl-[ACP] + holo-[ACP] + CO2 [RHEA:54940]
Member: beta-ketoacyl-[acyl-carrier-protein] synthase I (EC 2.3.1.41); beta-ketoacyl-[acyl-carrier-protein] synthase II (EC 2.3.1.179). Genes: fabF (SO_2774, Q8EDH5)
  a fatty acyl-[ACP] + malonyl-[ACP] + H(+) = a 3-oxoacyl-[ACP] + holo-[ACP] + CO2 [RHEA:22836]
  (9Z)-hexadecenoyl-[ACP] + malonyl-[ACP] + H(+) = 3-oxo-(11Z)-octadecenoyl-[ACP] + holo-[ACP] + CO2 [RHEA:55040]
Other members. Genes: fabF (SO_4383, Q8E9A1), SO_4380 (Q8E9A4), acpP (SO_4369, Q8E9B5), pfaC (SO_1599, Q8EGK2), accB (SO_0511, Q8EJF6)

Pathway: fatty acid biosynthesis (lipid metabolism) in Shewanella oneidensis MR-1.
